Organism: Amborella trichopoda
Source: PlantRegMap (part 10 of 14)
Method: promoter scan with the factor's binding motif, no further support

Genes with the motif in their promoter, continued:
evm_27.TU.AmTr_v1.0_scaffold00103.80 evm_27.TU.AmTr_v1.0_scaffold00024.94 evm_27.TU.AmTr_v1.0_scaffold00033.88 evm_27.TU.AmTr_v1.0_scaffold00089.62 evm_27.TU.AmTr_v1.0_scaffold00016.91 evm_27.TU.AmTr_v1.0_scaffold00065.169 evm_27.TU.AmTr_v1.0_scaffold00006.84 evm_27.TU.AmTr_v1.0_scaffold00003.349 evm_27.TU.AmTr_v1.0_scaffold00019.116 evm_27.TU.AmTr_v1.0_scaffold00119.58 evm_27.TU.AmTr_v1.0_scaffold00082.6 evm_27.TU.AmTr_v1.0_scaffold00153.11 evm_27.TU.AmTr_v1.0_scaffold00064.81 evm_27.TU.AmTr_v1.0_scaffold00002.111 evm_27.TU.AmTr_v1.0_scaffold00092.148 evm_27.TU.AmTr_v1.0_scaffold00007.282 evm_27.TU.AmTr_v1.0_scaffold00180.18 evm_27.TU.AmTr_v1.0_scaffold00004.73 evm_27.TU.AmTr_v1.0_scaffold00185.23 evm_27.TU.AmTr_v1.0_scaffold00042.49 evm_27.TU.AmTr_v1.0_scaffold00022.206 evm_27.TU.AmTr_v1.0_scaffold00003.248 evm_27.TU.AmTr_v1.0_scaffold00009.171 evm_27.TU.AmTr_v1.0_scaffold00002.102 evm_27.TU.AmTr_v1.0_scaffold00008.175
evm_27.TU.AmTr_v1.0_scaffold00024.3 evm_27.TU.AmTr_v1.0_scaffold00016.314 evm_27.TU.AmTr_v1.0_scaffold00012.146 evm_27.TU.AmTr_v1.0_scaffold00052.74 evm_27.TU.AmTr_v1.0_scaffold00025.355 evm_27.TU.AmTr_v1.0_scaffold00010.347 evm_27.TU.AmTr_v1.0_scaffold00002.151 evm_27.TU.AmTr_v1.0_scaffold00029.231 evm_27.TU.AmTr_v1.0_scaffold00013.215 evm_27.TU.AmTr_v1.0_scaffold00057.66 evm_27.TU.AmTr_v1.0_scaffold00059.184 evm_27.TU.AmTr_v1.0_scaffold00012.161 evm_27.TU.AmTr_v1.0_scaffold00512.1 evm_27.TU.AmTr_v1.0_scaffold00010.209 evm_27.TU.AmTr_v1.0_scaffold00182.29 evm_27.TU.AmTr_v1.0_scaffold00128.35 evm_27.TU.AmTr_v1.0_scaffold00071.1 evm_27.TU.AmTr_v1.0_scaffold00079.77 evm_27.TU.AmTr_v1.0_scaffold00044.188 evm_27.TU.AmTr_v1.0_scaffold00148.12 evm_27.TU.AmTr_v1.0_scaffold00019.274 evm_27.TU.AmTr_v1.0_scaffold00024.43 evm_27.TU.AmTr_v1.0_scaffold00005.153 evm_27.TU.AmTr_v1.0_scaffold00095.67 evm_27.TU.AmTr_v1.0_scaffold00069.1
evm_27.TU.AmTr_v1.0_scaffold00021.230 evm_27.TU.AmTr_v1.0_scaffold00009.314 evm_27.TU.AmTr_v1.0_scaffold00027.82 evm_27.TU.AmTr_v1.0_scaffold00017.103 evm_27.TU.AmTr_v1.0_scaffold00049.189 evm_27.TU.AmTr_v1.0_scaffold00001.359 evm_27.TU.AmTr_v1.0_scaffold00019.90 evm_27.TU.AmTr_v1.0_scaffold00021.254 evm_27.TU.AmTr_v1.0_scaffold00032.66 evm_27.TU.AmTr_v1.0_scaffold00171.54 evm_27.TU.AmTr_v1.0_scaffold00020.122 evm_27.TU.AmTr_v1.0_scaffold00068.52 evm_27.TU.AmTr_v1.0_scaffold00080.53 evm_27.TU.AmTr_v1.0_scaffold00039.221 evm_27.TU.AmTr_v1.0_scaffold00045.207 evm_27.TU.AmTr_v1.0_scaffold00001.295 evm_27.TU.AmTr_v1.0_scaffold00176.17 evm_27.TU.AmTr_v1.0_scaffold00067.59 evm_27.TU.AmTr_v1.0_scaffold00056.162 evm_27.TU.AmTr_v1.0_scaffold00161.3 evm_27.TU.AmTr_v1.0_scaffold00051.51 evm_27.TU.AmTr_v1.0_scaffold00102.37 evm_27.TU.AmTr_v1.0_scaffold00003.92 evm_27.TU.AmTr_v1.0_scaffold00026.52 evm_27.TU.AmTr_v1.0_scaffold00001.576
evm_27.TU.AmTr_v1.0_scaffold00002.276 evm_27.TU.AmTr_v1.0_scaffold00041.33 evm_27.TU.AmTr_v1.0_scaffold00109.134 evm_27.TU.AmTr_v1.0_scaffold00132.24 evm_27.TU.AmTr_v1.0_scaffold00129.93 evm_27.TU.AmTr_v1.0_scaffold00016.37 evm_27.TU.AmTr_v1.0_scaffold00002.633 evm_27.TU.AmTr_v1.0_scaffold00088.24 evm_27.TU.AmTr_v1.0_scaffold00069.21 evm_27.TU.AmTr_v1.0_scaffold00022.155 evm_27.TU.AmTr_v1.0_scaffold00002.71 evm_27.TU.AmTr_v1.0_scaffold00182.23 evm_27.TU.AmTr_v1.0_scaffold00139.3 evm_27.TU.AmTr_v1.0_scaffold00087.54 evm_27.TU.AmTr_v1.0_scaffold00010.293 evm_27.TU.AmTr_v1.0_scaffold00058.31 evm_27.TU.AmTr_v1.0_scaffold00010.134 evm_27.TU.AmTr_v1.0_scaffold00029.306 evm_27.TU.AmTr_v1.0_scaffold00169.24 evm_27.TU.AmTr_v1.0_scaffold00007.171 evm_27.TU.AmTr_v1.0_scaffold00041.102 evm_27.TU.AmTr_v1.0_scaffold00106.21 evm_27.TU.AmTr_v1.0_scaffold00036.120 evm_27.TU.AmTr_v1.0_scaffold00031.55 evm_27.TU.AmTr_v1.0_scaffold00052.42
evm_27.TU.AmTr_v1.0_scaffold00011.17 evm_27.TU.AmTr_v1.0_scaffold00049.108 evm_27.TU.AmTr_v1.0_scaffold00029.131 evm_27.TU.AmTr_v1.0_scaffold00050.96 evm_27.TU.AmTr_v1.0_scaffold00001.518 evm_27.TU.AmTr_v1.0_scaffold00099.132 evm_27.TU.AmTr_v1.0_scaffold00023.11 evm_27.TU.AmTr_v1.0_scaffold00047.51 evm_27.TU.AmTr_v1.0_scaffold00092.85 evm_27.TU.AmTr_v1.0_scaffold00018.79 evm_27.TU.AmTr_v1.0_scaffold00043.43 evm_27.TU.AmTr_v1.0_scaffold00009.426 evm_27.TU.AmTr_v1.0_scaffold00004.82 evm_27.TU.AmTr_v1.0_scaffold00013.37 evm_27.TU.AmTr_v1.0_scaffold00125.6 evm_27.TU.AmTr_v1.0_scaffold00104.59 evm_27.TU.AmTr_v1.0_scaffold01903.1 evm_27.TU.AmTr_v1.0_scaffold00059.149 evm_27.TU.AmTr_v1.0_scaffold00140.41 evm_27.TU.AmTr_v1.0_scaffold00062.130 evm_27.TU.AmTr_v1.0_scaffold00022.226 evm_27.TU.AmTr_v1.0_scaffold00071.25 evm_27.TU.AmTr_v1.0_scaffold00102.2 evm_27.TU.AmTr_v1.0_scaffold00057.195 evm_27.TU.AmTr_v1.0_scaffold00057.58
evm_27.TU.AmTr_v1.0_scaffold00086.97 evm_27.TU.AmTr_v1.0_scaffold00032.155 evm_27.TU.AmTr_v1.0_scaffold00061.166 evm_27.TU.AmTr_v1.0_scaffold00007.134 evm_27.TU.AmTr_v1.0_scaffold00193.1 evm_27.TU.AmTr_v1.0_scaffold00002.561 evm_27.TU.AmTr_v1.0_scaffold00062.147 evm_27.TU.AmTr_v1.0_scaffold00056.107 evm_27.TU.AmTr_v1.0_scaffold00159.18 evm_27.TU.AmTr_v1.0_scaffold00018.152 evm_27.TU.AmTr_v1.0_scaffold00106.41 evm_27.TU.AmTr_v1.0_scaffold00023.156 evm_27.TU.AmTr_v1.0_scaffold00091.10 evm_27.TU.AmTr_v1.0_scaffold00034.116 evm_27.TU.AmTr_v1.0_scaffold00048.225 evm_27.TU.AmTr_v1.0_scaffold00070.3 evm_27.TU.AmTr_v1.0_scaffold00114.64 evm_27.TU.AmTr_v1.0_scaffold00019.280 evm_27.TU.AmTr_v1.0_scaffold00096.83 evm_27.TU.AmTr_v1.0_scaffold00142.76 evm_27.TU.AmTr_v1.0_scaffold00092.43 evm_27.TU.AmTr_v1.0_scaffold00009.302 evm_27.TU.AmTr_v1.0_scaffold00016.148 evm_27.TU.AmTr_v1.0_scaffold00041.181 evm_27.TU.AmTr_v1.0_scaffold00029.166
evm_27.TU.AmTr_v1.0_scaffold00063.15 evm_27.TU.AmTr_v1.0_scaffold00011.58 evm_27.TU.AmTr_v1.0_scaffold00145.2 evm_27.TU.AmTr_v1.0_scaffold00049.21 evm_27.TU.AmTr_v1.0_scaffold00033.222 evm_27.TU.AmTr_v1.0_scaffold00087.33 evm_27.TU.AmTr_v1.0_scaffold00040.40 evm_27.TU.AmTr_v1.0_scaffold00053.65 evm_27.TU.AmTr_v1.0_scaffold00023.188 evm_27.TU.AmTr_v1.0_scaffold00109.120 evm_27.TU.AmTr_v1.0_scaffold00028.138 evm_27.TU.AmTr_v1.0_scaffold00002.624 evm_27.TU.AmTr_v1.0_scaffold00021.287 evm_27.TU.AmTr_v1.0_scaffold00010.332 evm_27.TU.AmTr_v1.0_scaffold00074.2 evm_27.TU.AmTr_v1.0_scaffold00100.30 evm_27.TU.AmTr_v1.0_scaffold00103.110 evm_27.TU.AmTr_v1.0_scaffold00011.179 evm_27.TU.AmTr_v1.0_scaffold00019.181 evm_27.TU.AmTr_v1.0_scaffold00060.163 evm_27.TU.AmTr_v1.0_scaffold00109.132 evm_27.TU.AmTr_v1.0_scaffold00048.191 evm_27.TU.AmTr_v1.0_scaffold00110.55 evm_27.TU.AmTr_v1.0_scaffold00019.43 evm_27.TU.AmTr_v1.0_scaffold00010.249
evm_27.TU.AmTr_v1.0_scaffold00024.259 evm_27.TU.AmTr_v1.0_scaffold04997.1 evm_27.TU.AmTr_v1.0_scaffold00048.1 evm_27.TU.AmTr_v1.0_scaffold00001.167 evm_27.TU.AmTr_v1.0_scaffold00053.129 evm_27.TU.AmTr_v1.0_scaffold00086.68 evm_27.TU.AmTr_v1.0_scaffold00006.264 evm_27.TU.AmTr_v1.0_scaffold00133.51 evm_27.TU.AmTr_v1.0_scaffold00017.207 evm_27.TU.AmTr_v1.0_scaffold00057.62 evm_27.TU.AmTr_v1.0_scaffold00025.413 evm_27.TU.AmTr_v1.0_scaffold00226.5 evm_27.TU.AmTr_v1.0_scaffold00019.417 evm_27.TU.AmTr_v1.0_scaffold00106.129 evm_27.TU.AmTr_v1.0_scaffold00053.101 evm_27.TU.AmTr_v1.0_scaffold00002.270 evm_27.TU.AmTr_v1.0_scaffold00002.539 evm_27.TU.AmTr_v1.0_scaffold00046.173 evm_27.TU.AmTr_v1.0_scaffold00053.24 evm_27.TU.AmTr_v1.0_scaffold00094.4 evm_27.TU.AmTr_v1.0_scaffold00013.195 evm_27.TU.AmTr_v1.0_scaffold00112.24 evm_27.TU.AmTr_v1.0_scaffold00071.49 evm_27.TU.AmTr_v1.0_scaffold00054.53 evm_27.TU.AmTr_v1.0_scaffold00078.67
evm_27.TU.AmTr_v1.0_scaffold00163.8 evm_27.TU.AmTr_v1.0_scaffold00019.45 evm_27.TU.AmTr_v1.0_scaffold00001.438 evm_27.TU.AmTr_v1.0_scaffold00004.221 evm_27.TU.AmTr_v1.0_scaffold00135.43 evm_27.TU.AmTr_v1.0_scaffold00026.83 evm_27.TU.AmTr_v1.0_scaffold00024.357 evm_27.TU.AmTr_v1.0_scaffold00092.103 evm_27.TU.AmTr_v1.0_scaffold00019.17 evm_27.TU.AmTr_v1.0_scaffold00001.489 evm_27.TU.AmTr_v1.0_scaffold00012.62 evm_27.TU.AmTr_v1.0_scaffold00011.77 evm_27.TU.AmTr_v1.0_scaffold00010.445 evm_27.TU.AmTr_v1.0_scaffold00025.27 evm_27.TU.AmTr_v1.0_scaffold00028.2 evm_27.TU.AmTr_v1.0_scaffold00034.133 evm_27.TU.AmTr_v1.0_scaffold00019.356 evm_27.TU.AmTr_v1.0_scaffold00007.339 evm_27.TU.AmTr_v1.0_scaffold00025.239 evm_27.TU.AmTr_v1.0_scaffold00072.11 evm_27.TU.AmTr_v1.0_scaffold00106.56 evm_27.TU.AmTr_v1.0_scaffold00021.160 evm_27.TU.AmTr_v1.0_scaffold00109.164 evm_27.TU.AmTr_v1.0_scaffold00018.103 evm_27.TU.AmTr_v1.0_scaffold00122.72
evm_27.TU.AmTr_v1.0_scaffold00057.145 evm_27.TU.AmTr_v1.0_scaffold00046.12 evm_27.TU.AmTr_v1.0_scaffold00067.69 evm_27.TU.AmTr_v1.0_scaffold00166.31 evm_27.TU.AmTr_v1.0_scaffold00009.213 evm_27.TU.AmTr_v1.0_scaffold00155.26 evm_27.TU.AmTr_v1.0_scaffold00071.40 evm_27.TU.AmTr_v1.0_scaffold00026.2 evm_27.TU.AmTr_v1.0_scaffold00096.95 evm_27.TU.AmTr_v1.0_scaffold00037.145 evm_27.TU.AmTr_v1.0_scaffold00061.61 evm_27.TU.AmTr_v1.0_scaffold00031.83 evm_27.TU.AmTr_v1.0_scaffold00001.202 evm_27.TU.AmTr_v1.0_scaffold00029.86 evm_27.TU.AmTr_v1.0_scaffold00029.304 evm_27.TU.AmTr_v1.0_scaffold00039.9 evm_27.TU.AmTr_v1.0_scaffold00007.83 evm_27.TU.AmTr_v1.0_scaffold00040.229 evm_27.TU.AmTr_v1.0_scaffold00197.15 evm_27.TU.AmTr_v1.0_scaffold00186.19 evm_27.TU.AmTr_v1.0_scaffold00039.219 evm_27.TU.AmTr_v1.0_scaffold00046.178 evm_27.TU.AmTr_v1.0_scaffold00070.126 evm_27.TU.AmTr_v1.0_scaffold00082.19 evm_27.TU.AmTr_v1.0_scaffold00019.277
evm_27.TU.AmTr_v1.0_scaffold00099.107 evm_27.TU.AmTr_v1.0_scaffold00048.137 evm_27.TU.AmTr_v1.0_scaffold00088.7 evm_27.TU.AmTr_v1.0_scaffold00048.32 evm_27.TU.AmTr_v1.0_scaffold00153.31 evm_27.TU.AmTr_v1.0_scaffold00007.97 evm_27.TU.AmTr_v1.0_scaffold00056.67 evm_27.TU.AmTr_v1.0_scaffold00146.25 evm_27.TU.AmTr_v1.0_scaffold00027.138 evm_27.TU.AmTr_v1.0_scaffold00105.11 evm_27.TU.AmTr_v1.0_scaffold00077.47 evm_27.TU.AmTr_v1.0_scaffold00036.189 evm_27.TU.AmTr_v1.0_scaffold00016.224 evm_27.TU.AmTr_v1.0_scaffold00009.191 evm_27.TU.AmTr_v1.0_scaffold00009.12 evm_27.TU.AmTr_v1.0_scaffold00016.162 evm_27.TU.AmTr_v1.0_scaffold00067.107 evm_27.TU.AmTr_v1.0_scaffold00113.27 evm_27.TU.AmTr_v1.0_scaffold00033.149 evm_27.TU.AmTr_v1.0_scaffold00016.128 evm_27.TU.AmTr_v1.0_scaffold00084.41 evm_27.TU.AmTr_v1.0_scaffold00010.154 evm_27.TU.AmTr_v1.0_scaffold00114.34 evm_27.TU.AmTr_v1.0_scaffold00109.49 evm_27.TU.AmTr_v1.0_scaffold00088.49
evm_27.TU.AmTr_v1.0_scaffold00080.76 evm_27.TU.AmTr_v1.0_scaffold00039.86 evm_27.TU.AmTr_v1.0_scaffold00099.98 evm_27.TU.AmTr_v1.0_scaffold00016.238 evm_27.TU.AmTr_v1.0_scaffold00019.152 evm_27.TU.AmTr_v1.0_scaffold00008.240 evm_27.TU.AmTr_v1.0_scaffold00071.8 evm_27.TU.AmTr_v1.0_scaffold00006.44 evm_27.TU.AmTr_v1.0_scaffold00110.78 evm_27.TU.AmTr_v1.0_scaffold00059.87 evm_27.TU.AmTr_v1.0_scaffold00101.78 evm_27.TU.AmTr_v1.0_scaffold00235.5 evm_27.TU.AmTr_v1.0_scaffold00052.100 evm_27.TU.AmTr_v1.0_scaffold00021.292 evm_27.TU.AmTr_v1.0_scaffold00052.77 evm_27.TU.AmTr_v1.0_scaffold00077.103 evm_27.TU.AmTr_v1.0_scaffold00050.65 evm_27.TU.AmTr_v1.0_scaffold00009.211 evm_27.TU.AmTr_v1.0_scaffold00003.413 evm_27.TU.AmTr_v1.0_scaffold00008.202 evm_27.TU.AmTr_v1.0_scaffold00002.258 evm_27.TU.AmTr_v1.0_scaffold00002.167 evm_27.TU.AmTr_v1.0_scaffold00036.34 evm_27.TU.AmTr_v1.0_scaffold00154.4 evm_27.TU.AmTr_v1.0_scaffold00152.11
evm_27.TU.AmTr_v1.0_scaffold00066.127 evm_27.TU.AmTr_v1.0_scaffold00008.135 evm_27.TU.AmTr_v1.0_scaffold00032.217 evm_27.TU.AmTr_v1.0_scaffold00024.303 evm_27.TU.AmTr_v1.0_scaffold00046.73 evm_27.TU.AmTr_v1.0_scaffold00267.3 evm_27.TU.AmTr_v1.0_scaffold00186.15 evm_27.TU.AmTr_v1.0_scaffold00010.122 evm_27.TU.AmTr_v1.0_scaffold00068.89 evm_27.TU.AmTr_v1.0_scaffold00011.78 evm_27.TU.AmTr_v1.0_scaffold00013.213 evm_27.TU.AmTr_v1.0_scaffold00002.52 evm_27.TU.AmTr_v1.0_scaffold00040.152 evm_27.TU.AmTr_v1.0_scaffold00052.22 evm_27.TU.AmTr_v1.0_scaffold00062.239 evm_27.TU.AmTr_v1.0_scaffold00066.136 evm_27.TU.AmTr_v1.0_scaffold00009.75 evm_27.TU.AmTr_v1.0_scaffold00040.66 evm_27.TU.AmTr_v1.0_scaffold00056.58 evm_27.TU.AmTr_v1.0_scaffold00072.26 evm_27.TU.AmTr_v1.0_scaffold00268.5 evm_27.TU.AmTr_v1.0_scaffold00058.88 evm_27.TU.AmTr_v1.0_scaffold00114.26 evm_27.TU.AmTr_v1.0_scaffold00071.102 evm_27.TU.AmTr_v1.0_scaffold00146.2
evm_27.TU.AmTr_v1.0_scaffold00155.44 evm_27.TU.AmTr_v1.0_scaffold00023.154 evm_27.TU.AmTr_v1.0_scaffold01243.1 evm_27.TU.AmTr_v1.0_scaffold00001.293 evm_27.TU.AmTr_v1.0_scaffold00045.20 evm_27.TU.AmTr_v1.0_scaffold00008.49 evm_27.TU.AmTr_v1.0_scaffold00032.44 evm_27.TU.AmTr_v1.0_scaffold01384.1 evm_27.TU.AmTr_v1.0_scaffold00111.32 evm_27.TU.AmTr_v1.0_scaffold00060.105 evm_27.TU.AmTr_v1.0_scaffold00014.133 evm_27.TU.AmTr_v1.0_scaffold00006.305 evm_27.TU.AmTr_v1.0_scaffold00057.133 evm_27.TU.AmTr_v1.0_scaffold00108.7 evm_27.TU.AmTr_v1.0_scaffold00145.8 evm_27.TU.AmTr_v1.0_scaffold00112.30 evm_27.TU.AmTr_v1.0_scaffold00045.50 evm_27.TU.AmTr_v1.0_scaffold00077.66 evm_27.TU.AmTr_v1.0_scaffold00076.25 evm_27.TU.AmTr_v1.0_scaffold00006.228 evm_27.TU.AmTr_v1.0_scaffold00012.219 evm_27.TU.AmTr_v1.0_scaffold00007.373 evm_27.TU.AmTr_v1.0_scaffold00090.112 evm_27.TU.AmTr_v1.0_scaffold00027.61 evm_27.TU.AmTr_v1.0_scaffold00010.289
evm_27.TU.AmTr_v1.0_scaffold00156.14 evm_27.TU.AmTr_v1.0_scaffold00005.58 evm_27.TU.AmTr_v1.0_scaffold00124.8 evm_27.TU.AmTr_v1.0_scaffold00039.152 evm_27.TU.AmTr_v1.0_scaffold00146.13 evm_27.TU.AmTr_v1.0_scaffold00063.10 evm_27.TU.AmTr_v1.0_scaffold00130.12 evm_27.TU.AmTr_v1.0_scaffold00099.47 evm_27.TU.AmTr_v1.0_scaffold00164.13 evm_27.TU.AmTr_v1.0_scaffold00016.349 evm_27.TU.AmTr_v1.0_scaffold00059.220 evm_27.TU.AmTr_v1.0_scaffold00001.289 evm_27.TU.AmTr_v1.0_scaffold02137.1 evm_27.TU.AmTr_v1.0_scaffold00013.119 evm_27.TU.AmTr_v1.0_scaffold00071.169 evm_27.TU.AmTr_v1.0_scaffold00045.291 evm_27.TU.AmTr_v1.0_scaffold00077.55 evm_27.TU.AmTr_v1.0_scaffold00098.52 evm_27.TU.AmTr_v1.0_scaffold00097.21 evm_27.TU.AmTr_v1.0_scaffold00037.126 evm_27.TU.AmTr_v1.0_scaffold00024.178 evm_27.TU.AmTr_v1.0_scaffold00020.119 evm_27.TU.AmTr_v1.0_scaffold00009.373 evm_27.TU.AmTr_v1.0_scaffold00040.97 evm_27.TU.AmTr_v1.0_scaffold00066.9
evm_27.TU.AmTr_v1.0_scaffold00009.320 evm_27.TU.AmTr_v1.0_scaffold00067.108 evm_27.TU.AmTr_v1.0_scaffold00009.186 evm_27.TU.AmTr_v1.0_scaffold00029.119 evm_27.TU.AmTr_v1.0_scaffold00044.153 evm_27.TU.AmTr_v1.0_scaffold00155.52 evm_27.TU.AmTr_v1.0_scaffold00024.133 evm_27.TU.AmTr_v1.0_scaffold00155.35 evm_27.TU.AmTr_v1.0_scaffold00053.176 evm_27.TU.AmTr_v1.0_scaffold00017.271 evm_27.TU.AmTr_v1.0_scaffold00066.48 evm_27.TU.AmTr_v1.0_scaffold00091.4 evm_27.TU.AmTr_v1.0_scaffold00063.80 evm_27.TU.AmTr_v1.0_scaffold00050.68 evm_27.TU.AmTr_v1.0_scaffold00032.141 evm_27.TU.AmTr_v1.0_scaffold00017.233 evm_27.TU.AmTr_v1.0_scaffold00004.114 evm_27.TU.AmTr_v1.0_scaffold04826.1 evm_27.TU.AmTr_v1.0_scaffold00003.131 evm_27.TU.AmTr_v1.0_scaffold00017.257 evm_27.TU.AmTr_v1.0_scaffold00017.255 evm_27.TU.AmTr_v1.0_scaffold00103.58 evm_27.TU.AmTr_v1.0_scaffold00024.282 evm_27.TU.AmTr_v1.0_scaffold00146.66 evm_27.TU.AmTr_v1.0_scaffold00063.67
evm_27.TU.AmTr_v1.0_scaffold00140.51 evm_27.TU.AmTr_v1.0_scaffold00144.10 evm_27.TU.AmTr_v1.0_scaffold00039.91 evm_27.TU.AmTr_v1.0_scaffold00060.167 evm_27.TU.AmTr_v1.0_scaffold00025.190 evm_27.TU.AmTr_v1.0_scaffold00090.62 evm_27.TU.AmTr_v1.0_scaffold00153.25 evm_27.TU.AmTr_v1.0_scaffold00008.230 evm_27.TU.AmTr_v1.0_scaffold00024.210 evm_27.TU.AmTr_v1.0_scaffold00044.105 evm_27.TU.AmTr_v1.0_scaffold00019.160 evm_27.TU.AmTr_v1.0_scaffold00062.74 evm_27.TU.AmTr_v1.0_scaffold00022.186 evm_27.TU.AmTr_v1.0_scaffold00027.89 evm_27.TU.AmTr_v1.0_scaffold00790.1 evm_27.TU.AmTr_v1.0_scaffold00071.31 evm_27.TU.AmTr_v1.0_scaffold00035.48 evm_27.TU.AmTr_v1.0_scaffold00029.17 evm_27.TU.AmTr_v1.0_scaffold00032.172 evm_27.TU.AmTr_v1.0_scaffold00126.44 evm_27.TU.AmTr_v1.0_scaffold00021.16 evm_27.TU.AmTr_v1.0_scaffold00010.473 evm_27.TU.AmTr_v1.0_scaffold00029.273 evm_27.TU.AmTr_v1.0_scaffold00014.95 evm_27.TU.AmTr_v1.0_scaffold00031.2
evm_27.TU.AmTr_v1.0_scaffold00543.2 evm_27.TU.AmTr_v1.0_scaffold00014.125 evm_27.TU.AmTr_v1.0_scaffold00030.197 evm_27.TU.AmTr_v1.0_scaffold00180.25 evm_27.TU.AmTr_v1.0_scaffold00019.390 evm_27.TU.AmTr_v1.0_scaffold00020.11 evm_27.TU.AmTr_v1.0_scaffold00072.62 evm_27.TU.AmTr_v1.0_scaffold00115.5 evm_27.TU.AmTr_v1.0_scaffold00008.19 evm_27.TU.AmTr_v1.0_scaffold00053.44 evm_27.TU.AmTr_v1.0_scaffold00041.125 evm_27.TU.AmTr_v1.0_scaffold00017.67 evm_27.TU.AmTr_v1.0_scaffold00038.22 evm_27.TU.AmTr_v1.0_scaffold00003.409 evm_27.TU.AmTr_v1.0_scaffold00029.309 evm_27.TU.AmTr_v1.0_scaffold00064.46 evm_27.TU.AmTr_v1.0_scaffold00028.79 evm_27.TU.AmTr_v1.0_scaffold00007.71 evm_27.TU.AmTr_v1.0_scaffold00019.304 evm_27.TU.AmTr_v1.0_scaffold00013.159 evm_27.TU.AmTr_v1.0_scaffold00008.57 evm_27.TU.AmTr_v1.0_scaffold00092.60 evm_27.TU.AmTr_v1.0_scaffold00016.293 evm_27.TU.AmTr_v1.0_scaffold00096.64 evm_27.TU.AmTr_v1.0_scaffold00030.111
evm_27.TU.AmTr_v1.0_scaffold00064.82 evm_27.TU.AmTr_v1.0_scaffold00021.51 evm_27.TU.AmTr_v1.0_scaffold00075.7 evm_27.TU.AmTr_v1.0_scaffold00079.16 evm_27.TU.AmTr_v1.0_scaffold00154.6 evm_27.TU.AmTr_v1.0_scaffold00105.42 evm_27.TU.AmTr_v1.0_scaffold00015.22 evm_27.TU.AmTr_v1.0_scaffold00047.18 evm_27.TU.AmTr_v1.0_scaffold00016.198 evm_27.TU.AmTr_v1.0_scaffold00153.38 evm_27.TU.AmTr_v1.0_scaffold00066.224 evm_27.TU.AmTr_v1.0_scaffold00025.384 evm_27.TU.AmTr_v1.0_scaffold00059.153 evm_27.TU.AmTr_v1.0_scaffold00041.29 evm_27.TU.AmTr_v1.0_scaffold00019.250 evm_27.TU.AmTr_v1.0_scaffold00137.38 evm_27.TU.AmTr_v1.0_scaffold00007.3 evm_27.TU.AmTr_v1.0_scaffold00009.149 evm_27.TU.AmTr_v1.0_scaffold00016.266 evm_27.TU.AmTr_v1.0_scaffold00003.239 evm_27.TU.AmTr_v1.0_scaffold00024.78 evm_27.TU.AmTr_v1.0_scaffold00055.78 evm_27.TU.AmTr_v1.0_scaffold00024.195 evm_27.TU.AmTr_v1.0_scaffold00046.122 evm_27.TU.AmTr_v1.0_scaffold00147.36
evm_27.TU.AmTr_v1.0_scaffold00014.47 evm_27.TU.AmTr_v1.0_scaffold00051.72 evm_27.TU.AmTr_v1.0_scaffold00002.107 evm_27.TU.AmTr_v1.0_scaffold00001.65 evm_27.TU.AmTr_v1.0_scaffold00004.191 evm_27.TU.AmTr_v1.0_scaffold00001.435 evm_27.TU.AmTr_v1.0_scaffold00033.95 evm_27.TU.AmTr_v1.0_scaffold00039.212 evm_27.TU.AmTr_v1.0_scaffold00170.28 evm_27.TU.AmTr_v1.0_scaffold00045.215 evm_27.TU.AmTr_v1.0_scaffold00101.128 evm_27.TU.AmTr_v1.0_scaffold00057.241 evm_27.TU.AmTr_v1.0_scaffold00006.159 evm_27.TU.AmTr_v1.0_scaffold00002.234 evm_27.TU.AmTr_v1.0_scaffold00068.97 evm_27.TU.AmTr_v1.0_scaffold00043.93 evm_27.TU.AmTr_v1.0_scaffold00025.29 evm_27.TU.AmTr_v1.0_scaffold00013.150 evm_27.TU.AmTr_v1.0_scaffold00022.229 evm_27.TU.AmTr_v1.0_scaffold00080.44 evm_27.TU.AmTr_v1.0_scaffold00021.177 evm_27.TU.AmTr_v1.0_scaffold00059.39 evm_27.TU.AmTr_v1.0_scaffold00125.2 evm_27.TU.AmTr_v1.0_scaffold00079.116 evm_27.TU.AmTr_v1.0_scaffold00045.340
evm_27.TU.AmTr_v1.0_scaffold00029.74 evm_27.TU.AmTr_v1.0_scaffold00041.240 evm_27.TU.AmTr_v1.0_scaffold00042.61 evm_27.TU.AmTr_v1.0_scaffold00012.67 evm_27.TU.AmTr_v1.0_scaffold01171.1 evm_27.TU.AmTr_v1.0_scaffold00002.500 evm_27.TU.AmTr_v1.0_scaffold00002.428 evm_27.TU.AmTr_v1.0_scaffold00019.145 evm_27.TU.AmTr_v1.0_scaffold00089.54 evm_27.TU.AmTr_v1.0_scaffold00009.348 evm_27.TU.AmTr_v1.0_scaffold00040.244 evm_27.TU.AmTr_v1.0_scaffold00040.177 evm_27.TU.AmTr_v1.0_scaffold00003.161 evm_27.TU.AmTr_v1.0_scaffold00025.344 evm_27.TU.AmTr_v1.0_scaffold00019.147 evm_27.TU.AmTr_v1.0_scaffold00049.17 evm_27.TU.AmTr_v1.0_scaffold01596.1 evm_27.TU.AmTr_v1.0_scaffold00136.6 evm_27.TU.AmTr_v1.0_scaffold00047.172 evm_27.TU.AmTr_v1.0_scaffold00126.42 evm_27.TU.AmTr_v1.0_scaffold00120.42 evm_27.TU.AmTr_v1.0_scaffold00110.120 evm_27.TU.AmTr_v1.0_scaffold00067.161 evm_27.TU.AmTr_v1.0_scaffold00021.13 evm_27.TU.AmTr_v1.0_scaffold00016.187
evm_27.TU.AmTr_v1.0_scaffold00019.413 evm_27.TU.AmTr_v1.0_scaffold00010.37 evm_27.TU.AmTr_v1.0_scaffold00007.289 evm_27.TU.AmTr_v1.0_scaffold00068.17 evm_27.TU.AmTr_v1.0_scaffold00010.483 evm_27.TU.AmTr_v1.0_scaffold00024.114 evm_27.TU.AmTr_v1.0_scaffold00130.73 evm_27.TU.AmTr_v1.0_scaffold00061.97 evm_27.TU.AmTr_v1.0_scaffold00035.17 evm_27.TU.AmTr_v1.0_scaffold00093.16 evm_27.TU.AmTr_v1.0_scaffold00019.59 evm_27.TU.AmTr_v1.0_scaffold00032.130 evm_27.TU.AmTr_v1.0_scaffold00025.107 evm_27.TU.AmTr_v1.0_scaffold00022.223 evm_27.TU.AmTr_v1.0_scaffold00026.104 evm_27.TU.AmTr_v1.0_scaffold00032.137 evm_27.TU.AmTr_v1.0_scaffold00040.224 evm_27.TU.AmTr_v1.0_scaffold00067.138 evm_27.TU.AmTr_v1.0_scaffold00171.22 evm_27.TU.AmTr_v1.0_scaffold00044.21 evm_27.TU.AmTr_v1.0_scaffold00021.68 evm_27.TU.AmTr_v1.0_scaffold00019.299 evm_27.TU.AmTr_v1.0_scaffold00001.431 evm_27.TU.AmTr_v1.0_scaffold00036.83 evm_27.TU.AmTr_v1.0_scaffold00066.113
evm_27.TU.AmTr_v1.0_scaffold00029.436 evm_27.TU.AmTr_v1.0_scaffold00049.114 evm_27.TU.AmTr_v1.0_scaffold00134.21 evm_27.TU.AmTr_v1.0_scaffold00022.48 evm_27.TU.AmTr_v1.0_scaffold00033.14 evm_27.TU.AmTr_v1.0_scaffold00071.138 evm_27.TU.AmTr_v1.0_scaffold00077.191 evm_27.TU.AmTr_v1.0_scaffold00070.96 evm_27.TU.AmTr_v1.0_scaffold00042.4 evm_27.TU.AmTr_v1.0_scaffold00067.215 evm_27.TU.AmTr_v1.0_scaffold00103.34 evm_27.TU.AmTr_v1.0_scaffold00038.61 evm_27.TU.AmTr_v1.0_scaffold00016.322 evm_27.TU.AmTr_v1.0_scaffold00001.291 evm_27.TU.AmTr_v1.0_scaffold00056.119 evm_27.TU.AmTr_v1.0_scaffold00032.58 evm_27.TU.AmTr_v1.0_scaffold00027.46 evm_27.TU.AmTr_v1.0_scaffold00016.227 evm_27.TU.AmTr_v1.0_scaffold00099.11 evm_27.TU.AmTr_v1.0_scaffold00148.34 evm_27.TU.AmTr_v1.0_scaffold00047.189 evm_27.TU.AmTr_v1.0_scaffold00070.122 evm_27.TU.AmTr_v1.0_scaffold00021.105 evm_27.TU.AmTr_v1.0_scaffold00045.67 evm_27.TU.AmTr_v1.0_scaffold00101.84
evm_27.TU.AmTr_v1.0_scaffold00101.39 evm_27.TU.AmTr_v1.0_scaffold00022.97 evm_27.TU.AmTr_v1.0_scaffold00045.254 evm_27.TU.AmTr_v1.0_scaffold00015.21 evm_27.TU.AmTr_v1.0_scaffold00110.19 evm_27.TU.AmTr_v1.0_scaffold00149.18 evm_27.TU.AmTr_v1.0_scaffold00032.37 evm_27.TU.AmTr_v1.0_scaffold00025.262 evm_27.TU.AmTr_v1.0_scaffold00002.507 evm_27.TU.AmTr_v1.0_scaffold00078.179 evm_27.TU.AmTr_v1.0_scaffold00008.8 evm_27.TU.AmTr_v1.0_scaffold00001.22 evm_27.TU.AmTr_v1.0_scaffold00112.34 evm_27.TU.AmTr_v1.0_scaffold00029.285 evm_27.TU.AmTr_v1.0_scaffold00019.434 evm_27.TU.AmTr_v1.0_scaffold00029.350 evm_27.TU.AmTr_v1.0_scaffold00029.371 evm_27.TU.AmTr_v1.0_scaffold00056.70 evm_27.TU.AmTr_v1.0_scaffold00022.270 evm_27.TU.AmTr_v1.0_scaffold00090.43 evm_27.TU.AmTr_v1.0_scaffold00001.476 evm_27.TU.AmTr_v1.0_scaffold00085.19 evm_27.TU.AmTr_v1.0_scaffold00046.8 evm_27.TU.AmTr_v1.0_scaffold01729.2 evm_27.TU.AmTr_v1.0_scaffold00148.50
evm_27.TU.AmTr_v1.0_scaffold00067.153 evm_27.TU.AmTr_v1.0_scaffold00059.122 evm_27.TU.AmTr_v1.0_scaffold00048.140 evm_27.TU.AmTr_v1.0_scaffold00057.87 evm_27.TU.AmTr_v1.0_scaffold00163.23 evm_27.TU.AmTr_v1.0_scaffold00059.249 evm_27.TU.AmTr_v1.0_scaffold00104.36 evm_27.TU.AmTr_v1.0_scaffold00029.295 evm_27.TU.AmTr_v1.0_scaffold00029.6 evm_27.TU.AmTr_v1.0_scaffold00111.66 evm_27.TU.AmTr_v1.0_scaffold00002.565 evm_27.TU.AmTr_v1.0_scaffold00001.77 evm_27.TU.AmTr_v1.0_scaffold03326.1 evm_27.TU.AmTr_v1.0_scaffold00149.39 evm_27.TU.AmTr_v1.0_scaffold00132.8 evm_27.TU.AmTr_v1.0_scaffold00154.56 evm_27.TU.AmTr_v1.0_scaffold00085.92 evm_27.TU.AmTr_v1.0_scaffold00058.160 evm_27.TU.AmTr_v1.0_scaffold00099.138 evm_27.TU.AmTr_v1.0_scaffold00057.43 evm_27.TU.AmTr_v1.0_scaffold00129.32 evm_27.TU.AmTr_v1.0_scaffold00130.32 evm_27.TU.AmTr_v1.0_scaffold00082.7 evm_27.TU.AmTr_v1.0_scaffold00010.367 evm_27.TU.AmTr_v1.0_scaffold00048.8
evm_27.TU.AmTr_v1.0_scaffold00007.109 evm_27.TU.AmTr_v1.0_scaffold00004.64 evm_27.TU.AmTr_v1.0_scaffold00100.33 evm_27.TU.AmTr_v1.0_scaffold00038.51 evm_27.TU.AmTr_v1.0_scaffold00085.87 evm_27.TU.AmTr_v1.0_scaffold00012.34 evm_27.TU.AmTr_v1.0_scaffold00087.44 evm_27.TU.AmTr_v1.0_scaffold00029.136 evm_27.TU.AmTr_v1.0_scaffold00066.166 evm_27.TU.AmTr_v1.0_scaffold00078.125 evm_27.TU.AmTr_v1.0_scaffold00001.366 evm_27.TU.AmTr_v1.0_scaffold00020.25 evm_27.TU.AmTr_v1.0_scaffold00025.33 evm_27.TU.AmTr_v1.0_scaffold00071.196 evm_27.TU.AmTr_v1.0_scaffold00031.111 evm_27.TU.AmTr_v1.0_scaffold00103.64 evm_27.TU.AmTr_v1.0_scaffold00007.47 evm_27.TU.AmTr_v1.0_scaffold00075.47 evm_27.TU.AmTr_v1.0_scaffold00003.80 evm_27.TU.AmTr_v1.0_scaffold00002.612 evm_27.TU.AmTr_v1.0_scaffold00019.206 evm_27.TU.AmTr_v1.0_scaffold00090.2 evm_27.TU.AmTr_v1.0_scaffold00149.80 evm_27.TU.AmTr_v1.0_scaffold00119.29 evm_27.TU.AmTr_v1.0_scaffold00019.5
evm_27.TU.AmTr_v1.0_scaffold00081.4 evm_27.TU.AmTr_v1.0_scaffold00109.91 evm_27.TU.AmTr_v1.0_scaffold00134.14 evm_27.TU.AmTr_v1.0_scaffold00071.165 evm_27.TU.AmTr_v1.0_scaffold00136.1 evm_27.TU.AmTr_v1.0_scaffold00077.72 evm_27.TU.AmTr_v1.0_scaffold00018.37 evm_27.TU.AmTr_v1.0_scaffold00010.14 evm_27.TU.AmTr_v1.0_scaffold00037.151 evm_27.TU.AmTr_v1.0_scaffold00122.16 evm_27.TU.AmTr_v1.0_scaffold00167.23 evm_27.TU.AmTr_v1.0_scaffold00045.184 evm_27.TU.AmTr_v1.0_scaffold00077.105 evm_27.TU.AmTr_v1.0_scaffold00013.113 evm_27.TU.AmTr_v1.0_scaffold00071.66 evm_27.TU.AmTr_v1.0_scaffold00111.117 evm_27.TU.AmTr_v1.0_scaffold00119.5 evm_27.TU.AmTr_v1.0_scaffold00111.88 evm_27.TU.AmTr_v1.0_scaffold00029.60 evm_27.TU.AmTr_v1.0_scaffold00049.171 evm_27.TU.AmTr_v1.0_scaffold00033.220 evm_27.TU.AmTr_v1.0_scaffold00077.31 evm_27.TU.AmTr_v1.0_scaffold00142.48 evm_27.TU.AmTr_v1.0_scaffold00039.147 evm_27.TU.AmTr_v1.0_scaffold00039.222
evm_27.TU.AmTr_v1.0_scaffold00015.15 evm_27.TU.AmTr_v1.0_scaffold00055.149 evm_27.TU.AmTr_v1.0_scaffold00078.156 evm_27.TU.AmTr_v1.0_scaffold00060.37 evm_27.TU.AmTr_v1.0_scaffold00061.46 evm_27.TU.AmTr_v1.0_scaffold00021.23 evm_27.TU.AmTr_v1.0_scaffold00001.245 evm_27.TU.AmTr_v1.0_scaffold00086.26 evm_27.TU.AmTr_v1.0_scaffold00008.124 evm_27.TU.AmTr_v1.0_scaffold00040.241 evm_27.TU.AmTr_v1.0_scaffold00004.188 evm_27.TU.AmTr_v1.0_scaffold00102.35 evm_27.TU.AmTr_v1.0_scaffold00025.244 evm_27.TU.AmTr_v1.0_scaffold00060.71 evm_27.TU.AmTr_v1.0_scaffold00011.127 evm_27.TU.AmTr_v1.0_scaffold00002.173 evm_27.TU.AmTr_v1.0_scaffold00131.66 evm_27.TU.AmTr_v1.0_scaffold03052.1 evm_27.TU.AmTr_v1.0_scaffold00008.7 evm_27.TU.AmTr_v1.0_scaffold00058.104 evm_27.TU.AmTr_v1.0_scaffold00059.115 evm_27.TU.AmTr_v1.0_scaffold00006.208 evm_27.TU.AmTr_v1.0_scaffold01371.1 evm_27.TU.AmTr_v1.0_scaffold00045.240 evm_27.TU.AmTr_v1.0_scaffold00050.92
evm_27.TU.AmTr_v1.0_scaffold00049.28 evm_27.TU.AmTr_v1.0_scaffold00103.22 evm_27.TU.AmTr_v1.0_scaffold00106.32 evm_27.TU.AmTr_v1.0_scaffold00045.71 evm_27.TU.AmTr_v1.0_scaffold00043.3 evm_27.TU.AmTr_v1.0_scaffold00010.44 evm_27.TU.AmTr_v1.0_scaffold00003.356 evm_27.TU.AmTr_v1.0_scaffold00119.118 evm_27.TU.AmTr_v1.0_scaffold00114.46 evm_27.TU.AmTr_v1.0_scaffold00056.51 evm_27.TU.AmTr_v1.0_scaffold00013.198 evm_27.TU.AmTr_v1.0_scaffold00108.22 evm_27.TU.AmTr_v1.0_scaffold00096.51 evm_27.TU.AmTr_v1.0_scaffold00065.86 evm_27.TU.AmTr_v1.0_scaffold00045.136 evm_27.TU.AmTr_v1.0_scaffold00092.144 evm_27.TU.AmTr_v1.0_scaffold00110.97 evm_27.TU.AmTr_v1.0_scaffold00007.335 evm_27.TU.AmTr_v1.0_scaffold00059.21 evm_27.TU.AmTr_v1.0_scaffold00022.107 evm_27.TU.AmTr_v1.0_scaffold00068.90 evm_27.TU.AmTr_v1.0_scaffold00039.27 evm_27.TU.AmTr_v1.0_scaffold00036.142 evm_27.TU.AmTr_v1.0_scaffold00053.126 evm_27.TU.AmTr_v1.0_scaffold00017.112
evm_27.TU.AmTr_v1.0_scaffold00022.137 evm_27.TU.AmTr_v1.0_scaffold00149.45 evm_27.TU.AmTr_v1.0_scaffold00055.67 evm_27.TU.AmTr_v1.0_scaffold00090.21 evm_27.TU.AmTr_v1.0_scaffold00001.538 evm_27.TU.AmTr_v1.0_scaffold00064.106 evm_27.TU.AmTr_v1.0_scaffold00022.272 evm_27.TU.AmTr_v1.0_scaffold00013.23 evm_27.TU.AmTr_v1.0_scaffold00040.259 evm_27.TU.AmTr_v1.0_scaffold00030.86 evm_27.TU.AmTr_v1.0_scaffold00022.11 evm_27.TU.AmTr_v1.0_scaffold00022.58 evm_27.TU.AmTr_v1.0_scaffold00006.129 evm_27.TU.AmTr_v1.0_scaffold00124.4 evm_27.TU.AmTr_v1.0_scaffold00013.17 evm_27.TU.AmTr_v1.0_scaffold00097.33 evm_27.TU.AmTr_v1.0_scaffold00150.26 evm_27.TU.AmTr_v1.0_scaffold00025.377 evm_27.TU.AmTr_v1.0_scaffold00126.54 evm_27.TU.AmTr_v1.0_scaffold00077.16 evm_27.TU.AmTr_v1.0_scaffold00023.97 evm_27.TU.AmTr_v1.0_scaffold00095.7 evm_27.TU.AmTr_v1.0_scaffold00062.199 evm_27.TU.AmTr_v1.0_scaffold00059.170 evm_27.TU.AmTr_v1.0_scaffold00029.228
evm_27.TU.AmTr_v1.0_scaffold00011.52 evm_27.TU.AmTr_v1.0_scaffold00017.88 evm_27.TU.AmTr_v1.0_scaffold00035.61 evm_27.TU.AmTr_v1.0_scaffold00021.31 evm_27.TU.AmTr_v1.0_scaffold00049.94 evm_27.TU.AmTr_v1.0_scaffold00002.371 evm_27.TU.AmTr_v1.0_scaffold00090.61 evm_27.TU.AmTr_v1.0_scaffold00008.87 evm_27.TU.AmTr_v1.0_scaffold00011.158 evm_27.TU.AmTr_v1.0_scaffold00062.23 evm_27.TU.AmTr_v1.0_scaffold00056.210 evm_27.TU.AmTr_v1.0_scaffold00183.25 evm_27.TU.AmTr_v1.0_scaffold00001.243 evm_27.TU.AmTr_v1.0_scaffold00055.115 evm_27.TU.AmTr_v1.0_scaffold00001.430 evm_27.TU.AmTr_v1.0_scaffold00024.247 evm_27.TU.AmTr_v1.0_scaffold00017.170 evm_27.TU.AmTr_v1.0_scaffold00010.152 evm_27.TU.AmTr_v1.0_scaffold00142.35 evm_27.TU.AmTr_v1.0_scaffold00007.362 evm_27.TU.AmTr_v1.0_scaffold00089.68 evm_27.TU.AmTr_v1.0_scaffold00007.141 evm_27.TU.AmTr_v1.0_scaffold00061.66 evm_27.TU.AmTr_v1.0_scaffold00153.39 evm_27.TU.AmTr_v1.0_scaffold00171.46
evm_27.TU.AmTr_v1.0_scaffold00110.114 evm_27.TU.AmTr_v1.0_scaffold00007.9 evm_27.TU.AmTr_v1.0_scaffold00032.251 evm_27.TU.AmTr_v1.0_scaffold00067.92 evm_27.TU.AmTr_v1.0_scaffold00099.34 evm_27.TU.AmTr_v1.0_scaffold00005.177 evm_27.TU.AmTr_v1.0_scaffold00064.59 evm_27.TU.AmTr_v1.0_scaffold00009.346 evm_27.TU.AmTr_v1.0_scaffold00032.36 evm_27.TU.AmTr_v1.0_scaffold00021.33 evm_27.TU.AmTr_v1.0_scaffold00012.267 evm_27.TU.AmTr_v1.0_scaffold00053.174 evm_27.TU.AmTr_v1.0_scaffold00012.292 evm_27.TU.AmTr_v1.0_scaffold00154.44 evm_27.TU.AmTr_v1.0_scaffold00159.8 evm_27.TU.AmTr_v1.0_scaffold00142.26 evm_27.TU.AmTr_v1.0_scaffold00180.24 evm_27.TU.AmTr_v1.0_scaffold00018.147 evm_27.TU.AmTr_v1.0_scaffold00038.155 evm_27.TU.AmTr_v1.0_scaffold00162.25 evm_27.TU.AmTr_v1.0_scaffold00013.86 evm_27.TU.AmTr_v1.0_scaffold00069.192 evm_27.TU.AmTr_v1.0_scaffold00017.31 evm_27.TU.AmTr_v1.0_scaffold00186.20 evm_27.TU.AmTr_v1.0_scaffold03988.1

Regulon: evm_27.TU.AmTr_v1.0_scaffold00006.175 targets
